Pathway: Riboflavin metabolism - Parasynechococcus marenigrum
KEGG pathway syw00740
Organism: Parasynechococcus marenigrum (Prokaryotes > Bacteria > Cyanobacteriota > Parasynechococcus)
Genes are placed on KEGG's reference pathway by orthology. The organism may not use every step.
Class: Metabolism > Metabolism of cofactors and vitamins

## Riboflavin biosynthesis, plants and bacteria, GTP => riboflavin/FMN/FAD (module M00125, partly present)
Step 1: GTP => 2,5-Diamino-6-(5-phospho-D-ribosylamino)pyrimidin-4(3H)-one. GTP + 4 H2O <=> Formate + 2,5-Diamino-6-(5-phospho-D-ribosylamino)pyrimidin-4(3H)-one + 2 Orthophosphate (R00425, EC 3.5.4.25). Catalysed by 3,4-dihydroxy 2-butanone 4-phosphate synthase / GTP cyclohydrolase II: ribA (SYNW1263).
Step 2: 2,5-Diamino-6-(5-phospho-D-ribosylamino)pyrimidin-4(3H)-one => 5-Amino-6-(5'-phosphoribosylamino)uracil. 2,5-Diamino-6-(5-phospho-D-ribosylamino)pyrimidin-4(3H)-one + H2O <=> 5-Amino-6-(5'-phosphoribosylamino)uracil + Ammonia (R03459, EC 3.5.4.26). Catalysed by diaminohydroxyphosphoribosylaminopyrimidine deaminase / 5-amino-6-(5-phosphoribosylamino)uracil reductase: ribD (SYNW1590).
Step 3: 5-Amino-6-(5'-phosphoribosylamino)uracil => 5-Amino-6-(5'-phospho-D-ribitylamino)uracil. 5-Amino-6-(5'-phospho-D-ribitylamino)uracil + NADP+ <=> 5-Amino-6-(5'-phosphoribosylamino)uracil + NADPH + H+ (R03458, EC 1.1.1.193). Catalysed by diaminohydroxyphosphoribosylaminopyrimidine deaminase / 5-amino-6-(5-phosphoribosylamino)uracil reductase: ribD.
Step 4: 5-Amino-6-(5'-phospho-D-ribitylamino)uracil => 5-Amino-6-(1-D-ribitylamino)uracil. Reaction R07280. No gene is listed for this step.
Step 5: New starting compound: D-Ribulose 5-phosphate => L-3,4-Dihydroxybutan-2-one 4-phosphate. D-Ribulose 5-phosphate <=> L-3,4-Dihydroxybutan-2-one 4-phosphate + Formate (R07281, EC 4.1.99.12). Catalysed by 3,4-dihydroxy 2-butanone 4-phosphate synthase / GTP cyclohydrolase II: ribA.
Step 6: 5-Amino-6-(1-D-ribitylamino)uracil + L-3,4-Dihydroxybutan-2-one 4-phosphate => 6,7-Dimethyl-8-(D-ribityl)lumazine. 5-Amino-6-(1-D-ribitylamino)uracil + L-3,4-Dihydroxybutan-2-one 4-phosphate <=> 6,7-Dimethyl-8-(D-ribityl)lumazine + 2 H2O + Orthophosphate (R04457, EC 2.5.1.78). Catalysed by 6,7-dimethyl-8-ribityllumazine synthase: ribH (SYNW0082).
Step 7: 6,7-Dimethyl-8-(D-ribityl)lumazine => Riboflavin. 2 6,7-Dimethyl-8-(D-ribityl)lumazine <=> Riboflavin + 5-Amino-6-(1-D-ribitylamino)uracil (R00066, EC 2.5.1.9). Catalysed by riboflavin synthase: ribE (SYNW1865).
Step 8: Riboflavin => FMN. ATP + Riboflavin <=> ADP + FMN (R00549, EC 2.7.1.26). Catalysed by riboflavin kinase / FMN adenylyltransferase: ribF (SYNW1603).
Step 9: FMN => FAD. ATP + FMN <=> Diphosphate + FAD (R00161, EC 2.7.7.2). Catalysed by riboflavin kinase / FMN adenylyltransferase: ribF.

## Further reactions
* Dimethylallyl phosphate + Reduced FMN => Prenylated FMNH2. Dimethylallyl phosphate + Reduced FMN <=> Prenylated FMNH2 + Orthophosphate (R11225, EC 2.5.1.129). Catalysed by flavin prenyltransferase: ubiX (SYNW1201).
* Dimethylallyl diphosphate => Dimethylallyl phosphate. Dimethylallyl diphosphate + H2O <=> Dimethylallyl phosphate + Orthophosphate (R12896, EC 3.6.1.-). Catalysed by ADP-ribose diphosphatase: SYNW0218.
